superpathway of plastoquinol biosynthesis

Organism: Lactuca sativa
Source: LettuceCyc enzyme list, placed on PMN pathways by enzyme name (computationally predicted pathway/genome database)

Identifier: PWY-5864
Synonyms: superpathway of plastoquinone biosynthesis
Pathway class: Plastoquinol Biosynthesis
Sub-pathways: 4-hydroxyphenylpyruvate biosynthesis; nonaprenyl diphosphate biosynthesis I; plastoquinol-9 biosynthesis I
Linked pathways: L-tyrosine -> L-tyrosine Biosynthesis; geranyl diphosphate -> geranyl diphosphate biosynthesis; (2E,6E)-farnesyl diphosphate -> trans, trans-farnesyl diphosphate biosynthesis; chorismate -> chorismate biosynthesis I
Evidence in the reference record: computational

Summary (from the reference record of this pathway):
Plastoquinone, like ubiquinone, is a benzoquinone electron carrier. Plastoquinone is a member of the photosynthetic electron transport chain and is also a cofactor involved in the desaturation of phytoene in the synthesis of carotenoid, a photosynthetic pigment. It is found in higher plants, cyanobacteria and red, brown and green algae. Plastoquinone was isolated originally in in 1946 from alfalfa, but wasn't identified at the time. It was rediscovered in 1959 and its structure described in the same year (see [PMID 7022156]). The committed step in plastoquinone biosynthesis is condensation of homogentisate (providing the aromatic head) and solanesyl pyrophosphate (providing the hydrophobic prenyl tail). An analogous reaction is found in the pathway for vitamin E biosynthesis. There is some indication that the pathway for plastoquinone biosynthesis in cyanobacteria may be different than that of plants. Inactivation of the cyanobacterial 4-hydroxyphenylpyruvate dioxygenase, which catalyzes the conversion of p-hydroxyphenylpyruvate to homogentisate, while abolishing tocopherol biosynthesis, had no effect on the synthesis of plastoquinone [PMID 12123828]. This finding suggests that plastoquinone may be synthesized in cyanobacteria by a different pathway. However, such an alternative pathway has not been described.

Reactions in order:
[4-hydroxyphenylpyruvate biosynthesis]
1. L-tyrosine + 2-oxoglutarate <=> 3-(4-hydroxyphenyl)pyruvate + L-glutamate (EC 2.6.1.1, 2.6.1.57, 2.6.1.5, 2.6.1.27; TYROSINE-AMINOTRANSFERASE-RXN)
   enzyme: tyrosine aminotransferase, encoded by LSAT_1_V5_GN_4_4581, LSAT_1_V5_GN_4_15900, LSAT_1_V5_GN_4_115280, LSAT_1_V5_GN_4_104321, LSAT_1_V5_GN_5_127621, LSAT_1_V5_GN_7_112901, LSAT_1_V5_GN_3_38780, LSAT_1_V5_GN_8_133781, LSAT_1_V5_GN_8_134021, LSAT_1_V5_GN_8_133901, LSAT_1_V5_GN_9_120820, LSAT_1_V5_GN_9_98681, LSAT_1_V5_GN_8_134061, LSAT_1_V5_GN_8_134041, LSAT_1_V5_GN_8_20721, LSAT_1_V5_GN_8_137421, LSAT_1_V5_GN_8_133941
[nonaprenyl diphosphate biosynthesis I]
2. geranyl diphosphate + 7 3-methylbut-3-en-1-yl diphosphate => all-trans-nonaprenyl diphosphate + 7 diphosphate (EC 2.5.1.84; TRANS-OCTAPRENYLTRANSTRANSFERASE-RXN)
   enzyme: solanesyl diphosphate synthase, encoded by LSAT_1_V5_GN_5_126281
[plastoquinol-9 biosynthesis I]
3. 3-(4-hydroxyphenyl)pyruvate + dioxygen => CO2 + homogentisate (EC 1.13.11.27; 4-HYDROXYPHENYLPYRUVATE-DIOXYGENASE-RXN)
   enzyme: 4-hydroxyphenylpyruvate dioxygenase, encoded by LSAT_1_V5_GN_2_96721, LSAT_1_V5_GN_6_42781
4. all-trans-nonaprenyl diphosphate + homogentisate + H+ => 2-methyl-6-all-trans-nonaprenyl-1,4-benzoquinol + CO2 + diphosphate (EC 2.5.1.117; RXN-2761)
   enzyme: homogentisate solanyltransferase, encoded by LSAT_1_V5_GN_6_37600, LSAT_1_V5_GN_2_66000
5. S-adenosyl-L-methionine + 2-methyl-6-all-trans-nonaprenyl-1,4-benzoquinol => plastoquinol-9 + S-adenosyl-L-homocysteine + H+ (EC 2.1.1.295; RXN-2762)
   enzyme: 2-methyl-6-solanyl-1,4-benzoquinone methyltransferase, encoded by LSAT_1_V5_GN_2_81141, LSAT_1_V5_GN_5_184960, LSAT_1_V5_GN_3_56021, LSAT_1_V5_GN_8_93841, LSAT_1_V5_GN_8_94501

Genes (27): LSAT_1_V5_GN_4_4581, LSAT_1_V5_GN_4_15900, LSAT_1_V5_GN_4_115280, LSAT_1_V5_GN_4_104321, LSAT_1_V5_GN_5_127621, LSAT_1_V5_GN_7_112901, LSAT_1_V5_GN_3_38780, LSAT_1_V5_GN_8_133781, LSAT_1_V5_GN_8_134021, LSAT_1_V5_GN_8_133901, LSAT_1_V5_GN_9_120820, LSAT_1_V5_GN_9_98681, LSAT_1_V5_GN_8_134061, LSAT_1_V5_GN_8_134041, LSAT_1_V5_GN_8_20721, LSAT_1_V5_GN_8_137421, LSAT_1_V5_GN_8_133941, LSAT_1_V5_GN_5_126281, LSAT_1_V5_GN_2_96721, LSAT_1_V5_GN_6_42781, LSAT_1_V5_GN_6_37600, LSAT_1_V5_GN_2_66000, LSAT_1_V5_GN_2_81141, LSAT_1_V5_GN_5_184960, LSAT_1_V5_GN_3_56021, LSAT_1_V5_GN_8_93841, LSAT_1_V5_GN_8_94501
